Organism: Ruania alba. Proteins placed by automatic annotation (unreviewed entries).

Other members. Genes: lspA (SAMN04488554_0952, A0A1H5EAU8)

Pathway: lipoprotein biosynthesis (signal peptide cleavage) (protein modification) in Ruania alba.
